4 hydroxyphenylacetate catabolism in Lacinutrix venerupis DOK2 8
Subsystem of EMBL GEMs Lacinutrix venerupis DOK2 8, a genome-scale metabolic model of Lacinutrix venerupis DOK2 8. It holds 6 reactions and 2 genes.
The model file names no subsystems; reactions are grouped by the subsystem or pathway that their identifiers have in BiGG, VMH, KEGG or MetaCyc, so a group may be only a fragment of its pathway.

1. 4 hydroxyphenylacetate 3 monooxygenase FADH2, EC 1.14.14.9
   FADH2 + O2 + 4-Hydroxyphenylacetate → FAD + H2O + 3-4-Dihydroxyphenylacetate  (cytosol)

2. 3 4 dihydroxyphenylacetate 2 3 dioxygenase, EC 1.13.11.15
   O2 + 3-4-Dihydroxyphenylacetate → H+ + 2-Hydroxy-5-carboxymethylmuconate-Semialdehyde  (cytosol)

3. 4 carboxy 2 hydroxymuconate 6 semialdehyde dehydrogenase, EC 1.2.1.60
   H2O + NAD+ + 2-Hydroxy-5-carboxymethylmuconate-Semialdehyde → 2 H+ + NADH + 5-Carboxymethyl-2-hydroxymuconate  (cytosol)
   Genes: WP_076734120.1

4. 5 carboxy 2 oxohept 3 enedioate decarboxylation
   H+ + 5-Carboxy-2-oxohept-3-enedioate → CO2 + 2-Hydroxyhepta-2-4-dienedioate  (cytosol)
   Genes: WP_076733672.1

5. 2hh24dd hydratase
   H2O + 2-Hydroxyhepta-2-4-dienedioate → 4-Hydroxy-2-ketopimelate  (cytosol)

6. 4h2kpi Lyase, EC 4.1.2.52
   4-Hydroxy-2-ketopimelate → Pyruvate + Succinic semialdehyde  (cytosol)

Genes: WP_076734120.1, WP_076733672.1